Organism: Leishmania braziliensis. Proteins placed by automatic annotation (unreviewed entries).

Member: glycine hydroxymethyltransferase (EC 2.1.2.1). Genes: SHMT-S (LBRM_14_1490, A4H7V2), SHMT-L (LBRM_28_2560, A4HGU0)
  (6R)-5,10-methylene-5,6,7,8-tetrahydrofolate + glycine + H2O = (6S)-5,6,7,8-tetrahydrofolate + L-serine [RHEA:15481]
Other members. Genes: FTHS (LBRM_30_2550, A4HIJ1), LBRM_35_6720 (A4HQF9)

Pathway: tetrahydrofolate interconversion (one-carbon metabolism) in Leishmania braziliensis.
